Organism: Homo sapiens

Components:
ALDH3A2 (Aldehyde dehydrogenase family 3 member A2, UniProt P51648)
TBC1D9B (TBC1 domain family member 9B, UniProt Q66K14)
TBC1D9 (TBC1 domain family member 9, UniProt Q6ZT07)

hu.MAP: huMAP3_06365.1
Evidence: machine learning method evidence used in automatic assertion (ECO:0008004)

Complex: Predicted complex ALDH3A2-TBC1D9-TBC1D9B
Complex Portal accession: CPX-21349